A/V-type ATP synthase in Bdellovibrio bacteriovorus HD100

Genome GCF_000196175.1 (Bdellovibrionota); 1 of 8 orthologous groups present.

- NtpH, Archaeal/vacuolar-type H+-ATPase subunit H (COG2811; EC 7.1.2.2): BD_RS05335 (WP_011163684.1, 794 aa)
  ATP + H2O + 4 H(+)(in) = ADP + phosphate + 5 H(+)(out)
Not found in this genome: NtpA (COG1155), NtpB (COG1156), NtpI (COG1269), NtpE (COG1390), NtpD (COG1394), NtpF (COG1436), NtpC (COG1527)
